EMBL GEMs Pacificibacter marinus DSM 25228: Lipopolysaccharide Biosynthesis / Recycling
Organism: Pacificibacter marinus DSM 25228
11 reactions and 10 genes.
The model file names no subsystems; reactions are grouped by the subsystem or pathway that their identifiers have in BiGG, VMH, KEGG or MetaCyc, so a group may be only a fragment of its pathway.

1. 3-deoxy -D-manno-octulosonic -acid 8-phosphate synthase, EC 2.5.1.55
   D-Arabinose 5-phosphate + H2O + Phosphoenolpyruvate => 3-Deoxy-D-manno-octulosonate 8-phosphate + Phosphate  (cytosol)
   Genes: WP_085847609.1

2. 3-deoxy-manno-octulosonate-8-phosphatase, EC 3.1.3.45
   H2O + 3-Deoxy-D-manno-octulosonate 8-phosphate => 3-Deoxy-D-manno-2-octulosonate + Phosphate  (cytosol)

3. 3-deoxy-manno-octulosonate cytidylyltransferase, EC 2.7.7.38
   CTP + 3-Deoxy-D-manno-2-octulosonate => CMP-3-deoxy-D-manno-octulosonate + Diphosphate  (cytosol)
   Genes: WP_085849775.1

4. 3-deoxy-D-manno-octulosonic acid transferase, EC 2.4.99.12
   CMP-3-deoxy-D-manno-octulosonate + 2,3,2'3'-Tetrakis(beta-hydroxymyristoyl)-D-glucosaminyl-1,6-beta-D-glucosamine 1,4'-bisphosphate => CMP + H+ + KDO-lipid IV(A)  (cytosol)
   Genes: WP_085847355.1 or WP_085850258.1

5. 3-deoxy-D-manno-octulosonic acid transferase, EC 2.4.99.13
   CMP-3-deoxy-D-manno-octulosonate + KDO-lipid IV(A) => CMP + H+ + KDO(2)-lipid IV(A)  (cytosol)
   Genes: WP_085847355.1 or WP_085850258.1

6. UDP-N-acetylglucosamine acyltransferase, EC 2.3.1.129
   (R)-3-Hydroxytetradecanoyl-[acyl-carrier protein] + UDP-N-acetyl-D-glucosamine <=> Acyl carrier protein + UDP-3-O-(3-hydroxytetradecanoyl)-N-acetylglucosamine  (cytosol)
   Genes: WP_085850481.1 or (WP_009571390.1 and WP_085850481.1)

7. UDP-3-O-acetylglucosamine deacetylase, EC 3.5.1.108
   H2O + UDP-3-O-(3-hydroxytetradecanoyl)-N-acetylglucosamine => Acetate + UDP-3-O-(3-hydroxytetradecanoyl)-D-glucosamine  (cytosol)
   Genes: WP_090875301.1

8. UDP-3-O-(3-hydroxymyristoyl)glucosamine acyltransferase, EC 2.3.1.191
   (R)-3-Hydroxytetradecanoyl-[acyl-carrier protein] + UDP-3-O-(3-hydroxytetradecanoyl)-D-glucosamine => Acyl carrier protein + H+ + UDP-2,3-bis(3-hydroxytetradecanoyl)glucosamine  (cytosol)
   Genes: WP_085850458.1

9. Lipid A disaccaride synthase, EC 2.4.1.182
   2,3-Bis(3-hydroxytetradecanoyl)-beta-D-glucosaminyl 1-phosphate + UDP-2,3-bis(3-hydroxytetradecanoyl)glucosamine => H+ + Lipid A Disaccharide + UDP  (cytosol)
   Genes: WP_090875433.1

10. Tetraacyldisaccharide 4'kinase, EC 2.7.1.130
   ATP + Lipid A Disaccharide => ADP + H+ + 2,3,2'3'-Tetrakis(beta-hydroxymyristoyl)-D-glucosaminyl-1,6-beta-D-glucosamine 1,4'-bisphosphate  (cytosol)
   Genes: WP_085850257.1

11. UDP-sugar hydrolase, EC 3.6.1.54
   H2O + UDP-2,3-bis(3-hydroxytetradecanoyl)glucosamine => 2 H+ + 2,3-Bis(3-hydroxytetradecanoyl)-beta-D-glucosaminyl 1-phosphate + UMP  (cytosol)

Genes: WP_085849775.1, WP_085847609.1, WP_090875433.1, WP_085847355.1, WP_085850258.1, WP_085850257.1, WP_085850458.1, WP_085850481.1, WP_009571390.1, WP_090875301.1